One subsystem of EMBL GEMs Brucella melitensis bv 1 str 16M, a genome-scale metabolic model of Brucella melitensis bv 1 str 16M: 4 reactions and 4 genes.
The model file names no subsystems; reactions are grouped by the subsystem or pathway that their identifiers have in BiGG, VMH, KEGG or MetaCyc, so a group may be only a fragment of its pathway.

1. Methylglyoxal synthase, EC 4.2.3.3
   Dihydroxyacetone phosphate → Methylglyoxal + Phosphate  (cytosol)
   Genes: WP_002965604.1 (can also be spontaneous)

2. Aldose reductase (methylglyoxal), EC 1.1.1.-
   H+ + Methylglyoxal + NADPH → Acetol + NADP+  (cytosol)
   Genes: WP_002968994.1

3. Lactoylglutathione lyase, EC 4.4.1.5
   Reduced glutathione + Methylglyoxal → (R)-S-Lactoylglutathione  (cytosol)
   Genes: WP_002970104.1

4. Hydroxyacylglutathione hydrolase, EC 3.1.2.6
   H2O + (R)-S-Lactoylglutathione → Reduced glutathione + H+ + D-Lactate  (cytosol)
   Genes: WP_004684062.1

Subsystem: Methylglyoxal Metabolism